# Protein homeostasis > ubiquitin-proteasome system > ubiquitin-fold protein deconjugation > RUB deconjugation

Organism: Hordeum vulgare
Source: MapMan bin assignment (PLAZA 5.0)

Protein homeostasis > ubiquitin-proteasome system > ubiquitin-fold protein deconjugation > RUB deconjugation > COP9 signalosome complex (10):
- Horvu_MOREX_1H01G306400
- Horvu_MOREX_2H01G325600
- Horvu_MOREX_2H01G448500
- Horvu_MOREX_2H01G695200
- Horvu_MOREX_3H01G257400
- Horvu_MOREX_4H01G406200
- Horvu_MOREX_4H01G514400
- Horvu_MOREX_6H01G155700
- Horvu_MOREX_7H01G287700
- Horvu_MOREX_7H01G429200

Protein homeostasis > ubiquitin-proteasome system > ubiquitin-fold protein deconjugation > RUB deconjugation > deneddylase activities (7):
- Horvu_MOREX_6H01G194900
- Horvu_MOREX_6H01G589000
- Horvu_MOREX_2H01G733000
- Horvu_MOREX_6H01G369000
- Horvu_MOREX_5H01G268400
- Horvu_MOREX_2H01G569600
- Horvu_MOREX_6H01G525800

Identifier: 19.2.3.3
Parent bin: Protein homeostasis > ubiquitin-proteasome system > ubiquitin-fold protein deconjugation
Child terms with annotated genes: Protein homeostasis > ubiquitin-proteasome system > ubiquitin-fold protein deconjugation > RUB deconjugation > COP9 signalosome complex (10); Protein homeostasis > ubiquitin-proteasome system > ubiquitin-fold protein deconjugation > RUB deconjugation > deneddylase activities (7)
